A KEGG organism pathway
Organism: Anas platyrhynchos (mallard) (Eukaryotes > Animals > Birds > Anseriformes)
Derived from the reference map by orthology, which does not show that the pathway is active here.

Reactions:
Malonyl-[acp] methyl ester => 3-Ketoglutaryl-[acp] methyl ester. Malonyl-[acp] methyl ester + Malonyl-[acyl-carrier protein] <=> 3-Ketoglutaryl-[acp] methyl ester + CO2 + Acyl-carrier protein (R10115, EC 2.3.1.179). Catalysed by 3-oxoacyl-[acyl-carrier-protein] synthase II: OXSM (101794273).
Glutaryl-[acp] methyl ester => 3-Ketopimeloyl-[acp] methyl ester. Glutaryl-[acp] methyl ester + Malonyl-[acyl-carrier protein] <=> 3-Ketopimeloyl-[acp] methyl ester + CO2 + Acyl-carrier protein (R10119, EC 2.3.1.179). Catalysed by 3-oxoacyl-[acyl-carrier-protein] synthase II: OXSM.
Biotin => Biotinyl-5'-AMP. ATP + Biotin <=> Diphosphate + Biotinyl-5'-AMP (R01074, EC 6.3.4.10, 6.3.4.11, 6.3.4.15, 6.3.4.9). Catalysed by biotin---protein ligase: HLCS (101793696).
Biotinyl-5'-AMP => Holo-[carboxylase]. Biotinyl-5'-AMP + Apo-[carboxylase] <=> AMP + Holo-[carboxylase] (R05145, EC 6.3.4.10, 6.3.4.11, 6.3.4.15, 6.3.4.9). Catalysed by biotin---protein ligase: HLCS.
Biocytin => L-Lysine + Biotin. Biocytin + H2O <=> Biotin + L-Lysine (R01077, EC 3.5.1.12). Catalysed by biotinidase: BTD (101796688).

Name of this pathway: Biotin metabolism - Anas platyrhynchos (mallard)
KEGG pathway apla00780
Class: Metabolism > Metabolism of cofactors and vitamins
